L-histidine degradation into L-glutamate in Massilia litorea

Class: Amino-acid degradation. Proteins placed by automatic annotation (unreviewed entries).

Sub-pathway: N-formimidoyl-L-glutamate from L-histidine
Step 1 of 3: histidine ammonia-lyase (EC 4.3.1.3). Genes: hutH (LPB04_08405, A0A7L9U8R5)
  L-histidine = trans-urocanate + NH4(+) [RHEA:21232]
Step 2 of 3: urocanate hydratase (EC 4.2.1.49). Genes: hutU (LPB04_08400, A0A7L9UAY5)
  4-imidazolone-5-propanoate = trans-urocanate + H2O [RHEA:13101]
Step 3 of 3: imidazolonepropionase (EC 3.5.2.7). Genes: hutI (LPB04_08425, A0A7L9U8V2)
  4-imidazolone-5-propanoate + H2O = N-formimidoyl-L-glutamate [RHEA:23660]
